Organism: Eucalyptus grandis
Source: MapMan bin assignment (PLAZA 5.0)

Ribitol kinase (1):
LOC104435979

Hydrolase (1):
- LOC104456930 (flavin mononucleotide hydrolase 1, chloroplatic)

Synthetase (1):
LOC104455769

Monofunctional GTP cyclohydrolase II (1):
LOC104422521

Bifunctional GTP cyclohydrolase II (RibA) and DHBP synthase (3):
LOC104452860, LOC104415759, LOC104455114

Pyrimidine deaminase (2):
Eucgr.D00187, LOC104442094

Pyrimidine reductase (1):
- LOC104435927 (riboflavin biosynthesis protein PYRR, chloroplastic)

Pyrimidine phosphatase (1):
LOC104441750

Lumazine synthase (2):
Eucgr.L01202, LOC104449682

Riboflavin synthase (1):
- LOC104424905 (riboflavin synthase)

Riboflavin kinase (2):
- LOC104452848 (bifunctional riboflavin kinase/FMN phosphatase)
- LOC104455101 (bifunctional riboflavin kinase/FMN phosphatase)

MapMan bin: Coenzyme metabolism > FMN/FAD biosynthesis
Identifier: 7.10
Parent bin: Coenzyme metabolism
Child terms with annotated genes: Coenzyme metabolism > FMN/FAD biosynthesis > ribitol kinase (1); Coenzyme metabolism > FMN/FAD biosynthesis > FMN hydrolase (1); Coenzyme metabolism > FMN/FAD biosynthesis > FAD synthetase (RibF) (1); Coenzyme metabolism > FMN/FAD biosynthesis > monofunctional GTP cyclohydrolase II (RibA) (1); Coenzyme metabolism > FMN/FAD biosynthesis > bifunctional GTP cyclohydrolase II (RibA) and DHBP synthase (RibB) (3); Coenzyme metabolism > FMN/FAD biosynthesis > pyrimidine deaminase (PyrD) (2); Coenzyme metabolism > FMN/FAD biosynthesis > pyrimidine reductase (PyrR) (1); Coenzyme metabolism > FMN/FAD biosynthesis > pyrimidine phosphatase (PyrP) (1); Coenzyme metabolism > FMN/FAD biosynthesis > lumazine synthase (RibE) (2); Coenzyme metabolism > FMN/FAD biosynthesis > riboflavin synthase (RibC) (1); Coenzyme metabolism > FMN/FAD biosynthesis > riboflavin kinase (2)
